L-alanine degradation via dehydrogenase pathway in Paenibacillus lautus

Class: Amino-acid degradation. Proteins placed by automatic annotation (unreviewed entries).

Sub-pathway: NH(3) and pyruvate from L-alanine
Step 1 of 1: alanine dehydrogenase (EC 1.4.1.1). Genes: ald (D5F53_22750, A0A385TS49)
  L-alanine + NAD(+) + H2O = pyruvate + NH4(+) + NADH + H(+) [RHEA:18405]
